A KEGG organism pathway
Organism: Aliinostoc sp. HNIBRCY26 (Prokaryotes > Bacteria > Cyanobacteriota > Aliinostoc)
Genes are placed on KEGG's reference pathway by orthology. The organism may not use every step.
Only part of this genome's gene assignments is listed here.

Reactions:
- dTDP-glucose => dTDP-4-oxo-6-deoxy-D-glucose. dTDP-glucose <=> dTDP-4-oxo-6-deoxy-D-glucose + H2O (R06513, EC 4.2.1.46). Catalysed by dTDP-glucose 4,6-dehydratase: rfbB (ACQFX9_02845).
- D-Glucose 1-phosphate <=> CDP-glucose. CTP + D-Glucose 1-phosphate <=> Diphosphate + CDP-glucose (R00956, EC 2.7.7.33). Catalysed by glucose-1-phosphate cytidylyltransferase: rfbF (ACQFX9_14570).
- N-Acetyl-alpha-D-glucosamine 1-phosphate => UDP-N-acetyl-alpha-D-glucosamine. UTP + N-Acetyl-alpha-D-glucosamine 1-phosphate <=> Diphosphate + UDP-N-acetyl-alpha-D-glucosamine (R00416, EC 2.7.7.23). Catalysed by bifunctional UDP-N-acetylglucosamine pyrophosphorylase / glucosamine-1-phosphate N-acetyltransferase: glmU (ACQFX9_09290).

The pathway described above: O-Antigen nucleotide sugar biosynthesis - Aliinostoc sp. HNIBRCY26
KEGG pathway alih00541
Class: Metabolism > Glycan biosynthesis and metabolism
